Glyoxylate cycle in Alteromonas profundi

Class: Carbohydrate metabolism. Proteins placed by automatic annotation (unreviewed entries).

Sub-pathway: (S)-malate from isocitrate
Step 2 of 2: malate synthase (EC 2.3.3.9). Genes: glcB (GTH32_09550, A0A7X5RL85)
  glyoxylate + acetyl-CoA + H2O = (S)-malate + CoA + H(+) [RHEA:18181]
